[NiFe] hydrogenase maturation in Pseudotabrizicola alkalilacus

Class: Protein modification. Proteins placed by automatic annotation (unreviewed entries).

Member. Genes: hypF (D1012_04380, A0A411Z635)
  C-terminal L-cysteinyl-[HypE protein] + carbamoyl phosphate + ATP + H2O = C-terminal S-carboxamide-L-cysteinyl-[HypE protein] + AMP + phosphate + diphosphate + H(+) [RHEA:55636]
